Lipid metabolism > glycerolipid biosynthesis > phosphatidylcholine > CTP:phosphorylcholine cytidylyltransferase
Vaccinium macrocarpon, MapMan bin assignment (PLAZA 5.0)

Identifier: 5.2.5.3
Parent bin: Lipid metabolism > glycerolipid biosynthesis > phosphatidylcholine

Genes assigned to this bin (1):
- vmacro08763
